Organism: Falsihalocynthiibacter arcticus PAMC 20958, genome GCF_000812665.2 (Alphaproteobacteria); 9 of 11 orthologous groups of one pathway present.

- PrsA, Phosphoribosylpyrophosphate synthetase (COG0462; EC 2.7.6.1): RC74_RS01185 (WP_039004395.1, 338 aa)
  D-ribose 5-phosphate + ATP = 5-phospho-alpha-D-ribose 1-diphosphate + AMP + H(+)
- HisG, ATP phosphoribosyltransferase (COG0040; EC 2.4.2.17): RC74_RS01320 (WP_039004420.1, 232 aa)
  1-(5-phospho-beta-D-ribosyl)-ATP + diphosphate = 5-phospho-alpha-D-ribose 1-diphosphate + ATP
- HisI2, Phosphoribosyl-ATP pyrophosphohydrolase (COG0140; EC 3.6.1.31): RC74_RS00040 (WP_039002544.1, 102 aa)
  1-(5-phospho-beta-D-ribosyl)-ATP + H2O = 1-(5-phospho-beta-D-ribosyl)-5'-AMP + diphosphate + H(+)
- HisI1, Phosphoribosyl-AMP cyclohydrolase (COG0139; EC 3.5.4.19): RC74_RS17200 (WP_039003600.1, 118 aa)
  1-(5-phospho-beta-D-ribosyl)-5'-AMP + H2O = 1-(5-phospho-beta-D-ribosyl)-5-[(5-phospho-beta-D-ribosylamino)methylideneamino]imidazole-4-carboxamide
- HisA, Phosphoribosylformimino-5-aminoimidazole carboxamide ribonucleotide (ProFAR) isomerase (COG0106; EC 5.3.1.16): RC74_RS00030 (WP_039002542.1, 243 aa)
  1-(5-phospho-beta-D-ribosyl)-5-[(5-phospho-beta-D-ribosylamino)methylideneamino]imidazole-4-carboxamide = 5-[(5-phospho-1-deoxy-D-ribulos-1-ylimino)methylamino]-1-(5-phospho-beta-D-ribosyl)imidazole-4-carboxamide
- HisF, Imidazole glycerol-phosphate, synthase subunit (COG0107; EC 4.3.2.10): RC74_RS00035 (WP_039002543.1, 254 aa)
  5-[(5-phospho-1-deoxy-D-ribulos-1-ylimino)methylamino]-1-(5-phospho-beta-D-ribosyl)imidazole-4-carboxamide + L-glutamine = D-erythro-1-(imidazol-4-yl)glycerol 3-phosphate + 5-amino-1-(5-phospho-beta-D-ribosyl)imidazole-4-carboxamide + L-glutamate + H(+)
- HisH, Imidazole glycerol-phosphate synthase, glutamine amidotransferase subunit (COG0118; EC 4.3.2.10): RC74_RS00020 (WP_039002540.1, 212 aa)
  5-[(5-phospho-1-deoxy-D-ribulos-1-ylimino)methylamino]-1-(5-phospho-beta-D-ribosyl)imidazole-4-carboxamide + L-glutamine = D-erythro-1-(imidazol-4-yl)glycerol 3-phosphate + 5-amino-1-(5-phospho-beta-D-ribosyl)imidazole-4-carboxamide + L-glutamate + H(+)
- HisB2, Imidazole glycerol-phosphate dehydratase (COG0131; EC 4.2.1.19): RC74_RS00015 (WP_039002538.1, 195 aa)
  D-erythro-1-(imidazol-4-yl)glycerol 3-phosphate = 3-(imidazol-4-yl)-2-oxopropyl phosphate + H2O
- HisD, Histidinol dehydrogenase (COG0141; EC 1.1.1.23): RC74_RS01850 (WP_039004516.1, 433 aa), RC74_RS10990 (WP_039004324.1, 443 aa)
  L-histidinol + 2 NAD(+) + H2O = L-histidine + 2 NADH + 3 H(+)
Not found in this genome: HisB1/GmhB (COG0241), HIS2 (COG1387)

Pathway or system: Histidine biosynthesis.
